Riboflavin biosynthesis in Pseudomonas taeanensis MS-3

Class: Cofactor biosynthesis. Proteins placed by automatic annotation (unreviewed entries).

Sub-pathway: 2-hydroxy-3-oxobutyl phosphate from D-ribulose 5-phosphate
Step 1 of 1: 3,4-dihydroxy-2-butanone-4-phosphate synthase (EC 4.1.99.12). Genes: ribB (TMS3_0123705, A0A0A1YG09), ribB (TMS3_0106460, A0A0A1YR93)
  D-ribulose 5-phosphate = (2S)-2-hydroxy-3-oxobutyl phosphate + formate + H(+) [RHEA:18457]

Sub-pathway: 5-amino-6-(D-ribitylamino)uracil from GTP
Step 1 of 4: GTP cyclohydrolase II (EC 3.5.4.25). Genes: ribA (TMS3_0123670, A0A0A1YDN5)
  GTP + 4 H2O = 2,5-diamino-6-hydroxy-4-(5-phosphoribosylamino)-pyrimidine + formate + 2 phosphate + 3 H(+) [RHEA:23704]
Step 2 of 4: diaminohydroxyphosphoribosylaminopyrimidine deaminase (EC 3.5.4.26); 5-amino-6-(5-phosphoribosylamino)uracil reductase (EC 1.1.1.193). Genes: TMS3_0123715 (A0A0A1YEW7)
  2,5-diamino-6-hydroxy-4-(5-phosphoribosylamino)-pyrimidine + H2O + H(+) = 5-amino-6-(5-phospho-D-ribosylamino)uracil + NH4(+) [RHEA:21868]
  5-amino-6-(5-phospho-D-ribitylamino)uracil + NADP(+) = 5-amino-6-(5-phospho-D-ribosylamino)uracil + NADPH + H(+) [RHEA:17845]

Sub-pathway: riboflavin from 2-hydroxy-3-oxobutyl phosphate and 5-amino-6-(D-ribitylamino)uracil
Step 1 of 2: 6,7-dimethyl-8-ribityllumazine synthase (EC 2.5.1.78). Genes: ribH (TMS3_0123700, A0A0A1YEY7)
  (2S)-2-hydroxy-3-oxobutyl phosphate + 5-amino-6-(D-ribitylamino)uracil = 6,7-dimethyl-8-(1-D-ribityl)lumazine + phosphate + 2 H2O + H(+) [RHEA:26152]
